Organism: Homo sapiens

Components:
GGCT (Gamma-glutamylcyclotransferase, UniProt O75223)
TREX2 (Three prime repair exonuclease 2, UniProt Q9BQ50)

hu.MAP: huMAP3_01434.1
Evidence: machine learning method evidence used in automatic assertion (ECO:0008004)

Complex: Predicted complex GGCT-TREX2
Complex Portal accession: CPX-24950